thiamine diphosphate biosynthesis I (E. coli)

Organism: Rhodobacter sphaeroides 2.4.1
Source: GCF_000012905Cyc 28.1 (computationally predicted pathway/genome database)

Identifier: PWY-6894
Synonyms: vitamin B1 biosynthesis; thiamin diphosphate biosynthesis I (E. coli)
Pathway class: Thiamine Diphosphate Biosynthesis
Evidence: computational

Reactions in order:
1. 2-[(2R,5Z)-2-carboxy-4-methylthiazol-5(2H)-ylidene]ethyl phosphate + 4-amino-2-methyl-5-(diphosphooxymethyl)pyrimidine + 2 H+ => thiamine phosphate + CO2 + diphosphate (EC 2.5.1.3; RXN-12611)
   enzyme: putative thiamine-phosphate pyrophosphorylase, encoded by RSP_3828
   enzyme: thiamine-phosphate diphosphorylase, encoded by thiE (RSP_0648)
2. thiamine phosphate + ATP => thiamine diphosphate + ADP (EC 2.7.4.16; THI-P-KIN-RXN)
   no enzyme is linked to this step in the database

Genes (2): RSP_3828, thiE
